5-phospho-alpha-D-ribose 1-diphosphate biosynthesis in Microbispora rosea

Class: Metabolic intermediate biosynthesis. Proteins placed by automatic annotation (unreviewed entries).

Sub-pathway: 5-phospho-alpha-D-ribose 1-diphosphate from D-ribose 5-phosphate (route I)
Step 1 of 1: ribose-phosphate diphosphokinase (EC 2.7.6.1). Genes: prs (SAMN05421833_104304, A0A1N6WQ43)
  D-ribose 5-phosphate + ATP = 5-phospho-alpha-D-ribose 1-diphosphate + AMP + H(+) [RHEA:15609]
